Organism: Durio zibethinus
Source: MapMan bin assignment (PLAZA 5.0)

Genes assigned to this bin (2):
- Duzib151G0745
- Duzib052G0958

MapMan bin: Chromatin organisation > nucleosome remodeling > ISWI chromatin remodeling complexes > shared ATPase component (CHR11/CHR17)
Identifier: 12.4.2.1
Parent bin: Chromatin organisation > nucleosome remodeling > ISWI chromatin remodeling complexes
